Isoleucine, leucine, valine biosynthesis in Dietzia timorensis ID05-A0528

Genome GCF_001659785.1 (Actinomycetota); 10 of 11 orthologous groups present.

- IlvA, Threonine deaminase (COG1171; EC 4.3.1.19): BJL86_RS06965 (WP_067473104.1, 428 aa)
  L-threonine = 2-oxobutanoate + NH4(+)
- IlvB, Acetolactate synthase large subunit (COG0028; EC 2.2.1.6): BJL86_RS09710 (WP_075844942.1, 639 aa), BJL86_RS11945 (WP_067475853.1, 583 aa)
  2 pyruvate + H(+) = (2S)-2-acetolactate + CO2
- IlvH, Acetolactate synthase small subunit (COG0440; EC 2.2.1.6): BJL86_RS09705 (WP_067472130.1, 167 aa)
  2 pyruvate + H(+) = (2S)-2-acetolactate + CO2
- IlvC, Ketol-acid reductoisomerase (COG0059; EC 1.1.1.86): BJL86_RS09700 (WP_067472133.1, 337 aa)
  (1) (2R)-2,3-dihydroxy-3-methylbutanoate + NADP(+) = (2S)-2-acetolactate + NADPH + H(+). (2) (2R,3R)-2,3-dihydroxy-3-methylpentanoate + NADP(+) = (S)-2-ethyl-2-hydroxy-3-oxobutanoate + NADPH + H(+)
- IlvD, Dihydroxyacid dehydratase (COG0129; EC 4.2.1.9): BJL86_RS09725 (WP_067472122.1, 614 aa), BJL86_RS16095 (WP_067475549.1, 580 aa)
  (2R)-2,3-dihydroxy-3-methylbutanoate = 3-methyl-2-oxobutanoate + H2O
- LeuA, Isopropylmalate synthase (COG0119; EC 2.3.3.13): BJL86_RS02445 (WP_067473529.1, 621 aa), BJL86_RS03410 (WP_067474536.1, 356 aa)
  3-methyl-2-oxobutanoate + acetyl-CoA + H2O = (2S)-2-isopropylmalate + CoA + H(+)
- LeuC, 3-isopropylmalate dehydratase large subunit (COG0065; EC 4.2.1.33): BJL86_RS09600 (WP_067477098.1, 483 aa)
  (2R,3S)-3-isopropylmalate = (2S)-2-isopropylmalate
- LeuD, 3-isopropylmalate dehydratase small subunit (COG0066; EC 4.2.1.33): BJL86_RS09595 (WP_067477071.1, 196 aa)
  (2R,3S)-3-isopropylmalate = (2S)-2-isopropylmalate
- IlvE, Branched-chain amino acid aminotransferase (COG0115; EC 2.6.1.42): BJL86_RS03900 (WP_082908388.1, 328 aa), BJL86_RS06630 (WP_067473257.1, 367 aa)
  L-leucine + 2-oxoglutarate = 4-methyl-2-oxopentanoate + L-glutamate
- AspB, Alanine aminotransferase (COG0436; EC 2.6.1.2): BJL86_RS03795 (WP_067472679.1, 402 aa), BJL86_RS10175 (WP_067478125.1, 374 aa), BJL86_RS13435 (WP_067475273.1, 410 aa), BJL86_RS14545 (WP_067477467.1, 420 aa), BJL86_RS15445 (WP_067476418.1, 390 aa)
  L-alanine + 2-oxoglutarate = pyruvate + L-glutamate
Not found in this genome: TyrB (COG1448)
